# Cell cycle organisation > DNA replication > elongation > single-stranded-DNA binding RPA complex > component RPA2

Organism: Medicago truncatula
Source: MapMan bin assignment (PLAZA 5.0)

Genes assigned to this bin (2):
- Medtr1g009890
- Medtr4g127950

Identifier: 13.2.3.5.2
Parent bin: Cell cycle organisation > DNA replication > elongation > single-stranded-DNA binding RPA complex
